One subsystem of Gut microbiome atlas model msp_1036, a genome-scale metabolic model of unclassified Dialister (metagenomic species pangenome msp_1036): 6 reactions.
The model file names no subsystems; reactions are grouped by the subsystem or pathway that their identifiers have in BiGG, VMH, KEGG or MetaCyc, so a group may be only a fragment of its pathway.

1. Ethanolamine ammonia-lyase, EC 4.3.1.7
   Aminoethanol → NH3 + Acetaldehyde  (cytosol)

2. sn-Glycerol-3-phosphate:NAD+ 2-oxidoreductase, EC 1.1.1.8, 1.1.1.94, 1.1.1.261
   NADH + H+ + Glycerone-phosphate → NAD + Glycerol-3-phosphate  (cytosol)

3. CDPdiacylglycerol:sn-glycerol-3-phosphate 3-phosphatidyltransferase, EC 2.7.8.5
   Glycerol-3-phosphate + CDP-diacylglycerol → CMP + Phosphatidylglycerophosphate  (cytosol)

4. CTP:phosphatidate cytidyltransferase, EC 2.7.7.41
   CTP + 1,2-diacyl-sn-glycerol 3-phosphate ⇌ PPi + CDP-diacylglycerol  (cytosol)

5. rxn06081, EC 2.7.8.-
   CDP-diacylglycerol + Phosphatidylglycerol → CMP + Cardiolipin  (cytosol)

6. Phsophatidyl-L-serine carboxy-lyase, EC 4.1.1.65
   H+ + ps_BS → CO2 + Phosphatidylethanolamine  (cytosol)

Subsystem: Glycerophospholipid metabolism